One subsystem of 16bestgem Saccharina latissima FEMALE, a genome-scale metabolic model of Saccharina latissima: 9 reactions and 10 genes.

1. Cycloeucalenol lyase (cyclopropane-decyclizing)
   cycloeucalenol -> obtusifoliol  (cytosol)
   Genes: S_latissima_F_contig48_12296_1

2. sterol,NADPH:oxygen oxidoreductase (14-methyl cleaving)
   obtusifoliol + 3 dioxygen + 3 a reduced [NADPH-hemoprotein reductase] -> 4α-methyl-5α-ergosta-8,14,24(28)-trien-3β-ol + formate + 4 H2O + 3 an oxidized [NADPH-hemoprotein reductase] + H+  (cytosol)
   Genes: S_latissima_F_contig376_10708_1

3. 4α-methyl-5α-ergosta-8,14,24(28)-trien-3β-ol Δ14 reductase
   4α-methyl-5α-ergosta-8,14,24(28)-trien-3β-ol + NADPH + H+ -> 4α-methylfecosterol + NADP+  (cytosol)
   Genes: (S_latissima_F_contig570_13465_1) or (S_latissima_F_contig991_17621_1)

4. RXN-22206
   isoavenasterol + 2 a ferrocytochrome b5 + dioxygen + 2 H+ -> 5-dehydroisoavenasterol + 2 a ferricytochrome b5 + 2 H2O  (cytosol)
   Genes: (S_latissima_F_contig23_7118_1) or (S_latissima_F_contig338_10080_1)

5. RXN-22198
   5-dehydroisoavenasterol + NADPH + H+ -> fucosterol + NADP+  (cytosol)
   Genes: (S_latissima_F_contig2550_8017_1) or (S_latissima_F_contig1603_4150_1)

6. rxn07312
   S-adenosyl-L-methionine + cycloartenol -> H+ + S-adenosyl-L-homocysteine + 24-methylenecycloartanol  (cytosol)
   Genes: (S_latissima_F_contig41_11319_1) or (S_latissima_F_contig970_17473_1) or (S_latissima_F_contig41_11319_1 and S_latissima_F_contig970_17473_1)

7. C-5 sterol desaturase
   episterol + dioxygen + 2 a ferrocytochrome b5 + 2 H+ -> ergosta-5,7,24(28)-trien-3β-ol + 2 H2O + 2 a ferricytochrome b5  (cytosol)
   Genes: (S_latissima_F_contig23_7118_1) or (S_latissima_F_contig338_10080_1)

8. RXN-707
   ergosta-5,7,24(28)-trien-3β-ol + NADPH + H+ -> chalinasterol + NADP+  (cytosol)
   Genes: (S_latissima_F_contig1603_4150_1) or (S_latissima_F_contig2550_8017_1)

9. RXN-22207
   chalinasterol + NADPH + H+ -> 24-epi-campesterol + NADP+  (cytosol)
   Genes: S_latissima_F_contig570_13465_1

Genes: S_latissima_F_contig376_10708_1, S_latissima_F_contig48_12296_1, S_latissima_F_contig2550_8017_1, S_latissima_F_contig1603_4150_1, S_latissima_F_contig23_7118_1, S_latissima_F_contig338_10080_1, S_latissima_F_contig570_13465_1, S_latissima_F_contig41_11319_1, S_latissima_F_contig970_17473_1, S_latissima_F_contig991_17621_1

Subsystem: 24-epi-campesterol, fucosterol, and clionasterol biosynthesis (diatoms)